Clusters of the STRING functional association network
Organism: Ligilactobacillus agilis

Mostly uncharacterized, incl. PLP-binding barrel, and RNA helicase activity: BEN83_00080, BEN83_00085, GCA_001243975_00442, BEN83_00090, BEN83_00100, AYP69_01110, htpX, cshA, acpS, BEN83_00130, BEN83_00135, AYP69_01145, GCA_001243975_00453, BEN83_00145
Mixed, incl. MacB-like periplasmic core domain, and UDP-N-acetylglucosamine metabolic process: BEN83_00080, BEN83_00085, GCA_001243975_00442, BEN83_00090, BEN83_00100
Mixed, incl. PLP-binding barrel, and RNA helicase activity: cshA, acpS, BEN83_00130, BEN83_00135, AYP69_01145
Import across plasma membrane, and Glycosyl hydrolase family 1: BEN83_08960, BEN83_08955, GCA_001243975_00032, GCA_001243975_00033, GCA_001243975_00034, GCA_001243975_00037, GCA_001243975_00058, AYP69_10715, AYP69_07090, BEN83_07160, cutC, BEN83_06440, BEN83_06445, AYP69_05555, BEN83_09975, pfkB, BEN83_09830, GCA_001243975_00874, BEN83_09535, GCA_001243975_00892, GCA_001243975_00894, GCA_001243975_00895, GCA_001243975_00902, GCA_001243975_00907, GCA_001243975_00908, GCA_001243975_00909, GCA_001243975_00910, GCA_001243975_00911, GCA_001243975_00912, BEN83_09315, AYP69_08720, AYP69_08715, mtlD, BEN83_09025, BEN83_09020, BEN83_09015, BEN83_09010, BEN83_09005, BEN83_09000, AYP69_09595, BEN83_00925, BEN83_00865, GCA_001243975_01168, GCA_001243975_01169, GCA_001243975_01249, GCA_001243975_01252, GCA_001243975_01253, GCA_001243975_01254, GCA_001243975_01255, GCA_001243975_01256, GCA_001243975_01257, GCA_001243975_01258, GCA_001243975_01391, GCA_001243975_01392, GCA_001243975_01393, GCA_001243975_01394, GCA_001243975_01439, BEN83_02385, BEN83_02450, BEN83_04195
Import across plasma membrane, and Fructose and mannose metabolism: BEN83_08960, BEN83_08955, GCA_001243975_00032, GCA_001243975_00033, GCA_001243975_00034, GCA_001243975_00037, GCA_001243975_00058, AYP69_10715, AYP69_07090, BEN83_07160, cutC, BEN83_06445, BEN83_09975, pfkB, GCA_001243975_00892, GCA_001243975_00894, GCA_001243975_00895, GCA_001243975_00902, BEN83_09315, AYP69_08720, AYP69_08715, mtlD, BEN83_09025, BEN83_09020, BEN83_09015, BEN83_09010, BEN83_09005, BEN83_09000, AYP69_09595, BEN83_00925, GCA_001243975_01168, GCA_001243975_01249, GCA_001243975_01252, GCA_001243975_01253, GCA_001243975_01254, GCA_001243975_01255, GCA_001243975_01256, GCA_001243975_01257, GCA_001243975_01258, GCA_001243975_01439, BEN83_02385, BEN83_02450
Mixed, incl. Phosphotransferase system, EIIC , and Phosphoenolpyruvate-dependent sugar phosphotransferase system, EIIA 2: BEN83_08960, BEN83_08955, GCA_001243975_00037, GCA_001243975_00058, AYP69_10715, AYP69_07090, BEN83_07160, BEN83_06445, BEN83_09975, pfkB, GCA_001243975_00892, GCA_001243975_00902, BEN83_09315, AYP69_08720, AYP69_08715, mtlD, GCA_001243975_01168, GCA_001243975_01249, GCA_001243975_01252, GCA_001243975_01253, GCA_001243975_01254, GCA_001243975_01255, GCA_001243975_01256, GCA_001243975_01257, GCA_001243975_01258, BEN83_02385
Phosphoenolpyruvate-dependent sugar phosphotransferase system, EIIA 1, and Phosphoenolpyruvate-dependent sugar phosphotransferase system, EIIA 2: BEN83_08960, BEN83_08955, GCA_001243975_00037, GCA_001243975_00058, AYP69_10715, AYP69_07090, BEN83_07160, BEN83_06445, BEN83_09975, pfkB, GCA_001243975_00892, GCA_001243975_00902, BEN83_09315, AYP69_08720, AYP69_08715, mtlD, GCA_001243975_01168, GCA_001243975_01249, GCA_001243975_01256, BEN83_02385
Phosphotransferase system, EIIB, and Disaccharide metabolic process: BEN83_08960, BEN83_08955, GCA_001243975_00037, GCA_001243975_00058, AYP69_10715, AYP69_07090, BEN83_07160, BEN83_06445, BEN83_09975, pfkB, GCA_001243975_00892, GCA_001243975_00902, GCA_001243975_01168, GCA_001243975_01249, GCA_001243975_01256
Phosphotransferase system, EIIB, and Phosphotransferase system: BEN83_08960, BEN83_08955, GCA_001243975_00037, AYP69_10715, AYP69_07090, BEN83_07160, BEN83_06445, GCA_001243975_00902, GCA_001243975_01168, GCA_001243975_01249
Phosphotransferase system, EIIB: GCA_001243975_00037, AYP69_10715, BEN83_06445, GCA_001243975_00902, GCA_001243975_01249
Mixed, incl. Hexose transmembrane transport, and mannose-6-phosphate isomerase activity: GCA_001243975_01252, GCA_001243975_01253, GCA_001243975_01254, GCA_001243975_01255, GCA_001243975_01257, GCA_001243975_01258
Fructose and mannose metabolism, and PTS system sorbose-specific iic component: GCA_001243975_00032, GCA_001243975_00033, GCA_001243975_00034, GCA_001243975_00894, GCA_001243975_00895, BEN83_09020, BEN83_09015, BEN83_09010, BEN83_09005, BEN83_09000, AYP69_09595, BEN83_02450
Fructose and mannose metabolism: BEN83_09020, BEN83_09010, BEN83_09005, AYP69_09595, BEN83_02450
PTS system fructose IIA component, and PTS system sorbose-specific iic component: GCA_001243975_00032, GCA_001243975_00033, GCA_001243975_00034, GCA_001243975_00894, GCA_001243975_00895, BEN83_09015
Mixed, incl. Glycosyl hydrolase family 1, and PTS system, Lactose/Cellobiose specific IIB subunit: BEN83_06440, AYP69_05555, BEN83_09830, GCA_001243975_00874, BEN83_09535, GCA_001243975_00907, GCA_001243975_00908, GCA_001243975_00909, GCA_001243975_00910, GCA_001243975_00911, GCA_001243975_00912, BEN83_00865, GCA_001243975_01169, GCA_001243975_01391, GCA_001243975_01392, GCA_001243975_01393, GCA_001243975_01394, BEN83_04195
Mixed, incl. PTS system, Lactose/Cellobiose specific IIB subunit, and PTS system, Lactose/Cellobiose specific IIA subunit: GCA_001243975_00907, GCA_001243975_00908, GCA_001243975_00909, GCA_001243975_00910, GCA_001243975_00911, GCA_001243975_01169, GCA_001243975_01391, GCA_001243975_01392, GCA_001243975_01393, GCA_001243975_01394
PTS system, Lactose/Cellobiose specific IIB subunit, and PTS system, Lactose/Cellobiose specific IIA subunit: GCA_001243975_00907, GCA_001243975_00908, GCA_001243975_00909, GCA_001243975_00910, GCA_001243975_00911
Glycoside hydrolase family 1, and Glucokinase activity: BEN83_06440, AYP69_05555, BEN83_09830, BEN83_00865, BEN83_04195
Microbial metabolism in diverse environments: BEN83_08140, pgm, BEN83_08070, BEN83_08065, ackA, pgi, fba, BEN83_01265, BEN83_01260, AYP69_07530, BEN83_07595, BEN83_07590, gpmA, ldh, zwf, BEN83_06760, BEN83_06925, BEN83_09950, BEN83_09945, AYP69_00665, BEN83_09935, AYP69_00675, AYP69_00680, pdhA, GCA_001243975_00899, BEN83_09310, ackA-2, GCA_001243975_01025, GCA_001243975_01026, BEN83_08375, BEN83_08690, pta, eno, tpiA, pgk, gap, ackA-3, pyk, pfkA, BEN83_05345, AYP69_04935, AYP69_04955, BEN83_05595, BEN83_07030
Glycolysis / Gluconeogenesis, and Microbial metabolism in diverse environments: BEN83_08140, pgm, BEN83_08065, pgi, fba, BEN83_01265, BEN83_01260, AYP69_07530, BEN83_07595, BEN83_07590, gpmA, ldh, zwf, BEN83_06760, BEN83_06925, BEN83_09950, BEN83_09945, AYP69_00665, BEN83_09935, AYP69_00675, AYP69_00680, pdhA, GCA_001243975_00899, BEN83_09310, GCA_001243975_01025, GCA_001243975_01026, BEN83_08375, BEN83_08690, eno, tpiA, pgk, gap, pyk, pfkA, BEN83_05345, AYP69_04955, BEN83_05595, BEN83_07030
Mixed, incl. Citrate cycle (TCA cycle), and Aldehyde dehydrogenase family: BEN83_08065, BEN83_01265, BEN83_01260, AYP69_07530, BEN83_07595, BEN83_07590, ldh, BEN83_06760, BEN83_09950, BEN83_09945, AYP69_00665, BEN83_09935, AYP69_00675, AYP69_00680, pdhA, GCA_001243975_00899, GCA_001243975_01025, GCA_001243975_01026, BEN83_08375, BEN83_08690, BEN83_05345, BEN83_05595, BEN83_07030
Pyruvate metabolism, and Protein lipoylation: BEN83_01265, BEN83_01260, AYP69_07530, ldh, BEN83_06760, BEN83_09950, BEN83_09945, AYP69_00665, BEN83_09935, AYP69_00675, AYP69_00680, pdhA, BEN83_05345, BEN83_05595
RNA polymerase: rpoB, rpoC, rpoA, rpoZ, greA
Lactate dehydrogenase activity, and Biotin-requiring enzyme: AYP69_07530, ldh, BEN83_06760, BEN83_05345, BEN83_05595
Citrate cycle (TCA cycle): AYP69_00665, BEN83_09935, AYP69_00675, AYP69_00680, pdhA
Aldehyde dehydrogenase family, and Flavocytochrome c: BEN83_08065, BEN83_07595, BEN83_07590, GCA_001243975_00899, BEN83_08690, BEN83_07030
Glycolysis, and Aldehyde-lyase activity: BEN83_08140, pgm, pgi, fba, gpmA, BEN83_09310, eno, tpiA, pgk, gap, pyk, pfkA
Glycolysis: pgi, eno, tpiA, pgk, gap, pyk
Taurine and hypotaurine metabolism, and Acylphosphatase: BEN83_08070, ackA, ackA-2, pta, ackA-3, AYP69_04935
Starch and sucrose metabolism, and Alpha-amylase domain: BEN83_07425, glgB, glgC, glgD, glgA, BEN83_07195, BEN83_07190, galU, BEN83_09610, BEN83_08685, BEN83_00705, BEN83_00700, BEN83_00695, BEN83_00690, BEN83_00685, BEN83_00680, BEN83_00665, GCA_001243975_01194, BEN83_00655, pgmB, BEN83_00645, BEN83_00640, BEN83_02395, galU-2
Mixed, incl. Alpha-amylase domain, and ABC-type maltose transporter activity: BEN83_07425, BEN83_09610, BEN83_08685, BEN83_00705, BEN83_00700, BEN83_00695, BEN83_00690, BEN83_00685, BEN83_00680, BEN83_00665, GCA_001243975_01194, BEN83_00655, pgmB, BEN83_00645, BEN83_00640
ABC-type maltose transporter activity, and Molybdate/tungstate binding, C-terminal: BEN83_00705, BEN83_00695, BEN83_00690, BEN83_00685, BEN83_00680
Alpha amylase, N-terminal ig-like domain, and Endonuclease/exonuclease/phosphatase: BEN83_07425, BEN83_09610, BEN83_08685, BEN83_00665, pgmB, BEN83_00645
ATP synthesis: atpB, atpE, atpF, atpH, atpA, atpG, atpD, atpC
Glycogen metabolic process: glgB, glgC, glgD, glgA, BEN83_07195
Mixed, incl. Carbohydrate transmembrane transport, and EamA domain: GCA_001243975_00048, GCA_001243975_00049, GCA_001243975_00050, GCA_001243975_00051, GCA_001243975_00052, GCA_001243975_00053, GCA_001243975_00054, GCA_001243975_00055, GCA_001243975_00056, GCA_001243975_00057, BEN83_08110, BEN83_08105, GCA_001243975_00097, GCA_001243975_00098, GCA_001243975_00099, GCA_001243975_00100, GCA_001243975_00101, GCA_001243975_00102, GCA_001243975_00103, BEN83_08085, BEN83_10685, BEN83_06920
Mixed, incl. PTS system glucitol/sorbitol-specific IIA component, and EamA domain: BEN83_08110, BEN83_08105, GCA_001243975_00097, GCA_001243975_00098, GCA_001243975_00099, GCA_001243975_00100, GCA_001243975_00101, GCA_001243975_00102, GCA_001243975_00103, BEN83_08085, BEN83_10685, BEN83_06920
Mixed, incl. PTS system glucitol/sorbitol-specific IIA component, and KR domain: GCA_001243975_00097, GCA_001243975_00099, GCA_001243975_00100, GCA_001243975_00101, GCA_001243975_00102
Mixed, incl. Triosephosphate isomerase, and Polyol transmembrane transport: GCA_001243975_00052, GCA_001243975_00053, GCA_001243975_00054, GCA_001243975_00055, GCA_001243975_00056, GCA_001243975_00057
Mixed, incl. Galactose metabolic process, and Galactosidase activity: galE, BEN83_08120, AYP69_00950, BEN83_09705, GCA_001243975_00881, GCA_001243975_00882, GCA_001243975_00883, GCA_001243975_00884, GCA_001243975_00885, GCA_001243975_00886, GCA_001243975_00887, BEN83_02390
